Pathway: Pantothenate and CoA biosynthesis - Citrobacter sedlakii
KEGG pathway csed00770
Organism: Citrobacter sedlakii (Prokaryotes > Bacteria > Enterobacteria > Citrobacter)
Projected from a reference pathway through KEGG orthologs, so not all of it need apply to this organism.
Class: Metabolism > Metabolism of cofactors and vitamins

Pantothenate biosynthesis, valine/L-aspartate => pantothenate (module M00119, complete in this genome)
Step 1: L-Valine <=> 3-Methyl-2-oxobutanoic acid. L-Valine + 2-Oxoglutarate <=> 3-Methyl-2-oxobutanoic acid + L-Glutamate (R01214, EC 2.6.1.42). Catalysed by branched-chain amino acid aminotransferase: ilvE (JY391_22205).
Step 2: 3-Methyl-2-oxobutanoic acid => 2-Dehydropantoate. 5,10-Methylenetetrahydrofolate + 3-Methyl-2-oxobutanoic acid + H2O <=> Tetrahydrofolate + 2-Dehydropantoate (R01226, EC 2.1.2.11). Catalysed by 3-methyl-2-oxobutanoate hydroxymethyltransferase: panB (JY391_17640).
Step 3: 2-Dehydropantoate <=> (R)-Pantoate. (R)-Pantoate + NADP+ <=> 2-Dehydropantoate + NADPH + H+ (R02472, EC 1.1.1.169). Catalysed by 2-dehydropantoate 2-reductase: panE (JY391_16545).
Step 4: New starting compound: L-Aspartate => beta-Alanine. L-Aspartate <=> beta-Alanine + CO2 (R00489, EC 4.1.1.11). Catalysed by aspartate 1-decarboxylase: panD (JY391_17650).
Step 5: (R)-Pantoate + beta-Alanine => Pantothenate. ATP + (R)-Pantoate + beta-Alanine <=> AMP + Diphosphate + Pantothenate (R02473, EC 6.3.2.1). Catalysed by pantoate--beta-alanine ligase: panC (JY391_17645).

Coenzyme A biosynthesis, pantothenate => CoA (module M00120, complete in this genome)
Step 1: Pantothenate => D-4'-Phosphopantothenate. ATP + Pantothenate <=> ADP + D-4'-Phosphopantothenate (R03018, EC 2.7.1.33). Catalysed by type I pantothenate kinase: coaA (JY391_21200).
Step 2: D-4'-Phosphopantothenate => (R)-4'-Phosphopantothenoyl-L-cysteine. CTP + D-4'-Phosphopantothenate + L-Cysteine <=> CMP + Diphosphate + (R)-4'-Phosphopantothenoyl-L-cysteine (R04231, EC 6.3.2.5). Catalysed by phosphopantothenoylcysteine decarboxylase / phosphopantothenate---cysteine ligase: coaBC (JY391_00515).
Step 3: (R)-4'-Phosphopantothenoyl-L-cysteine => Pantetheine 4'-phosphate. (R)-4'-Phosphopantothenoyl-L-cysteine <=> Pantetheine 4'-phosphate + CO2 (R03269, EC 4.1.1.36). Catalysed by phosphopantothenoylcysteine decarboxylase / phosphopantothenate---cysteine ligase: coaBC.
Step 4: Pantetheine 4'-phosphate <=> Dephospho-CoA. ATP + Pantetheine 4'-phosphate <=> Diphosphate + Dephospho-CoA (R03035, EC 2.7.7.3). Catalysed by pantetheine-phosphate adenylyltransferase: coaD (JY391_00540).
Step 5: Dephospho-CoA => CoA. ATP + Dephospho-CoA <=> ADP + CoA (R00130, EC 2.7.1.24). Catalysed by dephospho-CoA kinase: coaE (JY391_17820).

Further reactions
* Pantetheine 4'-phosphate <=> Dephospho-CoA. Dephospho-CoA + H2O <=> Pantetheine 4'-phosphate + AMP (R03036, EC 3.6.1.9). Catalysed by nucleoside triphosphate diphosphatase: mazG (JY391_04590).
* CoA + Apo-[acyl-carrier protein] => Acyl-carrier protein + Adenosine 3',5'-bisphosphate. CoA + Apo-[acyl-carrier protein] <=> Adenosine 3',5'-bisphosphate + Acyl-carrier protein (R01625, EC 2.7.8.7, 2.7.8.-). Catalysed by holo-[acyl-carrier protein] synthase: JY391_06230; enterobactin synthetase component D / holo-[acyl-carrier protein] synthase: entD (JY391_15440); 4'-phosphopantetheinyl transferase: acpT (JY391_01385).
* Acyl-carrier protein => Pantetheine 4'-phosphate + Apo-[acyl-carrier protein]. Acyl-carrier protein + H2O <=> Pantetheine 4'-phosphate + Apo-[acyl-carrier protein] (R01623, EC 3.1.4.14). Catalysed by acyl carrier protein phosphodiesterase: acpH (JY391_16655).
* Pyruvate => (S)-2-Acetolactate. (S)-2-Acetolactate + CO2 <=> 2 Pyruvate (R00226, EC 2.2.1.6). Catalysed by acetolactate synthase I/II/III large subunit: ilvB (JY391_00150), ilvI (JY391_17940), JY391_22215; acetolactate synthase I/III small subunit: ilvN (JY391_00155), ilvN (JY391_17935); acetolactate synthase II small subunit: ilvM (JY391_22210).
* (S)-2-Acetolactate => (R)-2,3-Dihydroxy-3-methylbutanoate. (R)-2,3-Dihydroxy-3-methylbutanoate + NADP+ <=> (S)-2-Acetolactate + NADPH + H+ (R04439, EC 1.1.1.86). Catalysed by ketol-acid reductoisomerase: ilvC (JY391_22185).
* (R)-2,3-Dihydroxy-3-methylbutanoate => 3-Methyl-2-oxobutanoic acid. (R)-2,3-Dihydroxy-3-methylbutanoate <=> 3-Methyl-2-oxobutanoic acid + H2O (R04441, EC 4.2.1.9). Catalysed by dihydroxy-acid dehydratase: ilvD (JY391_22200).
* Pantetheine => Pantetheine 4'-phosphate. ATP + Pantetheine <=> ADP + Pantetheine 4'-phosphate (R02971, EC 2.7.1.33). Catalysed by type I pantothenate kinase: coaA.
* N-((R)-Pantothenoyl)-L-cysteine => (R)-4'-Phosphopantothenoyl-L-cysteine. ATP + N-((R)-Pantothenoyl)-L-cysteine <=> ADP + (R)-4'-Phosphopantothenoyl-L-cysteine (R04391, EC 2.7.1.33). Catalysed by type I pantothenate kinase: coaA.

Compounds on the reference map, across all species
CoA; Pyruvate; L-Aspartate; Adenosine 3',5'-bisphosphate; L-Cysteine; beta-Alanine; Uracil; 3-Methyl-2-oxobutanoic acid; L-Valine; Acyl-carrier protein; 5,6-Dihydrouracil; (R)-Pantoate; Spermine; Pantetheine; Pantothenate; Dephospho-CoA; 2-Dehydropantoate; (R)-4-Dehydropantoate; (R)-3,3-Dimethylmalate; Pantetheine 4'-phosphate; 3-Ureidopropionate; D-4'-Phosphopantothenate; Apo-[acyl-carrier protein]; N-((R)-Pantothenoyl)-L-cysteine; (R)-2,3-Dihydroxy-3-methylbutanoate; (R)-4'-Phosphopantothenoyl-L-cysteine; 3-Aminopropanal; Pantothenol; (S)-2-Acetolactate; (R)-4-Phosphopantoate

Modules complete in this genome
* Valine/isoleucine biosynthesis, pyruvate => valine / 2-oxobutanoate => isoleucine (M00019)
* Pantothenate biosynthesis, valine/L-aspartate => pantothenate (M00119)
* Coenzyme A biosynthesis, pantothenate => CoA (M00120)

Related pathways
* Glycolysis / Gluconeogenesis; Pyrimidine metabolism; Alanine, aspartate and glutamate metabolism; Cysteine and methionine metabolism; Arginine and proline metabolism; beta-Alanine metabolism; Propanoate metabolism
